Proteasomal Pup-dependent pathway in Mycobacterium fragae

Class: Protein degradation. Proteins placed by automatic annotation (unreviewed entries).

Other members. Genes: AWC06_02475 (A0A1X1UJR8), prcB (AWC06_02485, A0A1X1UJU4), prcA (AWC06_02490, A0A1X1UK53), pafA (AWC06_02495, A0A1X1UKA6), pup (AWC06_02480, A0A1X1UKW9)
